Disease: developmental and epileptic encephalopathy 115
Species: Mus musculus
Database: Rat Genome Database disease ontology annotations
Description: A developmental and epileptic encephalopathy that is characterized by severe developmental delay and epileptic encephalopathy, massive reduction of white matter, hypo-/aplasia of the corpus callosum, neurodevelopmental arrest, and early death and that has material basis in homozygous or compound heterozygous mutation in the SNF8 gene on chromosome 17q21.
Identifier: DOID:0051087
Synonyms: DEE115
Parent terms: is a autosomal recessive disease; is a developmental and epileptic encephalopathy
Evidence codes: ISO sequence orthology

Genes annotated directly (1):
- Snf8 (SNF8, ESCRT-II complex subunit, homolog (S. cerevisiae)): ISO from ClinVar; ISO from OMIM
